One subsystem of EMBL GEMs Erwinia tracheiphila PSU 1, a genome-scale metabolic model of Erwinia tracheiphila PSU 1: 58 reactions and 50 genes.
The model file names no subsystems; reactions are grouped by the subsystem or pathway that their identifiers have in BiGG, VMH, KEGG or MetaCyc, so a group may be only a fragment of its pathway.

- Arsenate + 2 Reduced glutathione -> Arsenite + Oxidized glutathione + H2O in the cytosol. Arsenate reductase (EC 1.20.4.1), encoded by WP_016189939.1.
- Calcium [cytosol] + H+ [periplasm] -> H+ [cytosol] + Calcium [periplasm]. Calcium (Ca+2) transport out via proton antiport (periplasm), encoded by WP_016189465.1.
- Calcium [cytosol] + Sodium [periplasm] <-> Sodium [cytosol] + Calcium [periplasm]. Calcium / sodium antiporter (1:1), encoded by WP_016190565.1.
- H+ [cytosol] + 2 Chloride [periplasm] -> 2 Chloride [cytosol] + H+ [periplasm]. Chloride transport out via proton antiport (2:1) (periplasm), no gene assigned.
- 4 Cu+ + 4 H+ + O2 -> 4 Cu2+ + 2 H2O in the periplasm. Cuprous Oxidase (Cu+1) (EC 1.16.3), encoded by WP_016190373.1.
- Cu2+ [periplasm] -> Cu2+ [cytosol]. Copper transport in via permease (no H+), no gene assigned.
- ATP [cytosol] + Cu2+ [cytosol] + H2O [cytosol] -> ADP [cytosol] + H+ [cytosol] + Phosphate [cytosol] + Cu2+ [periplasm]. Copper (Cu+2) ABC transporter (periplasm) (EC 3.6.3.4), encoded by WP_040465768.1.
- Hydrogen cyanide + Thiosulfate -> H+ + Sulfite + Thiocyanate in the periplasm. Cyanide sulfurtransferase (periplasmic) (EC 2.8.1.1), no gene assigned.
- H+ [periplasm] + 2-3-dihydroxybenzoylserine trimer-Fe-III [extracellular space] -> H+ [cytosol] + 2-3-dihydroxybenzoylserine trimer-Fe-III [periplasm]. 23dhbsz3  Fe III import, no gene assigned.
- ATP [cytosol] + H2O [cytosol] + 2-3-dihydroxybenzoylserine trimer-Fe-III [periplasm] -> ADP [cytosol] + H+ [cytosol] + Phosphate [cytosol] + 2-3-dihydroxybenzoylserine trimer-Fe-III [cytosol]. 23dhbsz3 Fe III transport via ABC system periplasm, no gene assigned.
- Reduced riboflavin + 2 2-3-dihydroxybenzoylserine trimer-Fe-III -> 2 Fe2+ + 2 H+ + Riboflavin + 2 2-3-dihydroxybenzoylserine trimer in the cytosol. Fe3dhbzs3 Fe III reduction and offloading, no gene assigned.
- H2O + 2-3-dihydroxybenzoylserine trimer -> 2,3-dihydroxybenzoylserine + 2-3-dihydroxybenzoylserine dimer in the cytosol. 23DHBS polymer hydrolase, no gene assigned.
- H2O + 2-3-dihydroxybenzoylserine dimer -> 2 2,3-dihydroxybenzoylserine in the cytosol. 23DHBS polymer hydrolase, no gene assigned.
- Fe2+ [cytosol] + H+ [periplasm] -> H+ [cytosol] + Fe2+ [periplasm]. Iron (Fe+2) transport out via proton antiport (periplasm), encoded by WP_016191286.1.
- ATP [cytosol] + H2O [cytosol] + Fe2+ [periplasm] -> ADP [cytosol] + Fe2+ [cytosol] + H+ [cytosol] + Phosphate [cytosol]. Iron (II) transport via ABC system (periplasm), encoded by WP_020322854.1.
- Fe2+ [periplasm] + H+ [periplasm] -> Fe2+ [cytosol] + H+ [cytosol]. Iron (II) transport in via proton symport (periplasm), encoded by WP_016190141.1.
- 4 Fe2+ + 4 H+ + O2 -> 4 Fe3+ + 2 H2O in the periplasm. Ferroxidase (EC 1.16.3.1), encoded by WP_016190373.1.
- Reduced FMN + Isethionic acid + O2 -> FMN + Glycolaldehyde + H+ + H2O + Sulfite in the cytosol. FMNH2-dependent monooxygenase (EC 1.14.14.5), no gene assigned.
- Butanesulfonate + Reduced FMN + O2 -> Butanal + FMN + H+ + H2O + Sulfite in the cytosol. FMNH2-dependent monooxygenase (butanesulfonate) (EC 1.14.14.5), no gene assigned.
- Enterochelin [periplasm] + H+ [periplasm] -> H+ [cytosol] + Enterochelin [extracellular space]. Enterochelin transport (secretion periplasm), encoded by WP_016190457.1 or WP_016193003.1 or WP_020322889.1.
- ATP [cytosol] + H2O [cytosol] + Ferroxamine [periplasm] -> ADP [cytosol] + Ferroxamine [cytosol] + H+ [cytosol] + Phosphate [cytosol]. Ferroxamine transport via ABC system (periplasm), encoded by WP_016190355.1 and WP_016190356.1 and WP_087949682.1.
- 2 Ferroxamine + Reduced riboflavin -> 2 Fe2+ + 2 Ferroxamine minus Fe(3) + 2 H+ + Riboflavin in the cytosol. Ferroxamine reductase, no gene assigned.
- Ferroxamine minus Fe(3) [cytosol] + H+ [periplasm] -> H+ [cytosol] + Ferroxamine minus Fe(3) [periplasm]. Ferroxamine (minus Fe3) secretion (to periplasm), no gene assigned.
- Ferroxamine minus Fe(3) [periplasm] + H+ [periplasm] -> H+ [cytosol] + Ferroxamine minus Fe(3) [extracellular space]. Ferroxamine (minus Fe3) secretion (to extracellular), no gene assigned.
- ATP [cytosol] + H2O [cytosol] + Hg2+ [cytosol] -> ADP [cytosol] + H+ [cytosol] + Phosphate [cytosol] + Hg2+ [periplasm]. Mercury (Hg+2) ABC transporter (periplasm), encoded by WP_040465768.1.
- Hg2+ [cytosol] + H+ [periplasm] -> H+ [cytosol] + Hg2+ [periplasm]. Mercury (Hg+2) transport out via proton antiport (periplasm), encoded by WP_016191286.1.
- Magnesium [periplasm] -> Magnesium [cytosol]. Magnesium (+2) transport in via diffusion, encoded by WP_016192323.1.
- ATP [cytosol] + H2O [cytosol] + Magnesium [periplasm] -> ADP [cytosol] + H+ [cytosol] + Magnesium [cytosol] + Phosphate [cytosol]. Magnesium (Mg+2) ABC transporter (ubtake, periplasm) (EC 3.6.3.2), encoded by WP_040465653.1.
- ATP [cytosol] + H2O [cytosol] + Molybdate [periplasm] -> ADP [cytosol] + H+ [cytosol] + Molybdate [cytosol] + Phosphate [cytosol]. Molybdate transport via ABC system (periplasm) (EC 3.6.3.29), encoded by (WP_016189805.1 and WP_016189807.1 and WP_040465288.1) or (WP_016190115.1 and WP_016190116.1 and WP_016190117.1) or (WP_016190114.1 and WP_016190115.1 and WP_016190116.1 and WP_016190117.1) or (WP_016190115.1 and WP_016190116.1 and WP_016190117.1 and WP_016191284.1).
- Sodium [cytosol] + 2 H+ [periplasm] -> 2 H+ [cytosol] + Sodium [periplasm]. Sodium proton antiporter (H:NA is 2) (periplasm), encoded by WP_016190909.1.
- Sodium [cytosol] + H+ [periplasm] -> H+ [cytosol] + Sodium [periplasm]. Sodium transport out via proton antiport (cytoplasm to periplasm), encoded by WP_016189465.1 or WP_016192477.1 or WP_020323265.1.
- Ammonium [periplasm] <-> Ammonium [cytosol]. Ammonia reversible transport (periplasm), encoded by WP_087949710.1 (can also be spontaneous).
- Nitric oxide [periplasm] <-> Nitric oxide [cytosol]. NO transport (diffusion), spontaneous (no gene).
- O2 [periplasm] <-> O2 [cytosol]. O2 transport via diffusion (periplasm), spontaneous (no gene).
- H+ [periplasm] + Phosphate [periplasm] <-> H+ [cytosol] + Phosphate [cytosol]. Phosphate reversible transport via symport (periplasm), encoded by WP_040465584.1.
- ATP [cytosol] + H2O [cytosol] + Phosphate [periplasm] -> ADP [cytosol] + H+ [cytosol] + 2 Phosphate [cytosol]. Phosphate transport via ABC system (uptake, periplasm) (EC 3.6.3.27), encoded by WP_016193000.1 and WP_016193001.1 and WP_016193002.1 and WP_016193003.1.
- ATP [cytosol] + H2O [cytosol] + Salmochelin-S4-Fe-III [periplasm] -> ADP [cytosol] + H+ [cytosol] + Phosphate [cytosol] + Salmochelin-S4-Fe-III [cytosol]. Salmochelin S4 Fe III transport via ABC system periplasm, no gene assigned.
- Reduced riboflavin + 2 Salmochelin-S4-Fe-III -> 2 Fe2+ + 2 H+ + Riboflavin + 2 Salmochelin-S4 in the cytosol. Salmochelin S4 Fe III reduction Fe III unloading, no gene assigned.
- H+ [periplasm] + Salmochelin-S4 [periplasm] -> H+ [cytosol] + Salmochelin-S4 [extracellular space]. Salmochelin S4 transport secretion periplasm, no gene assigned.
- ATP [cytosol] + H2O [cytosol] + Sulfate [periplasm] -> ADP [cytosol] + H+ [cytosol] + Phosphate [cytosol] + Sulfate [cytosol]. Sulfate transport via ABC system (periplasm) (EC 3.6.3.25), encoded by (WP_016189805.1 and WP_016189807.1 and WP_040465288.1) or (WP_016190115.1 and WP_016190116.1 and WP_016190117.1) or (WP_016190114.1 and WP_016190115.1 and WP_016190116.1 and WP_016190117.1) or (WP_016190115.1 and WP_016190116.1 and WP_016190117.1 and WP_016191284.1).
- ATP [cytosol] + H2O [cytosol] + Thiosulfate [periplasm] -> ADP [cytosol] + H+ [cytosol] + Phosphate [cytosol] + Thiosulfate [cytosol]. Thiosulfate transport via ABC system (periplasm) (EC 3.6.3.25), encoded by (WP_016190115.1 and WP_016190116.1 and WP_016190117.1) or (WP_016190114.1 and WP_016190115.1 and WP_016190116.1 and WP_016190117.1) or (WP_016190115.1 and WP_016190116.1 and WP_016190117.1 and WP_016191284.1).
- ATP [cytosol] + Cadmium [cytosol] + H2O [cytosol] -> ADP [cytosol] + H+ [cytosol] + Phosphate [cytosol] + Cadmium [periplasm]. Cadmium (Cd+2) ABC transporter (periplasm) (EC 3.6.3.46), encoded by WP_040465768.1.
- Cadmium [periplasm] -> Cadmium [cytosol]. Cadmium (+2) transport in via permease (no H+), no gene assigned.
- Cadmium [cytosol] + H+ [periplasm] -> H+ [cytosol] + Cadmium [periplasm]. Cadmium (Cd+2) transport out via proton antiport (periplasm), encoded by WP_016191286.1 or WP_016191978.1.
- ATP [cytosol] + Co2+ [cytosol] + H2O [cytosol] -> ADP [cytosol] + H+ [cytosol] + Phosphate [cytosol] + Co2+ [periplasm]. Cobalt (Co+2) ABC transporter (periplasm), encoded by WP_040465768.1.
- Co2+ [periplasm] -> Co2+ [cytosol]. Cobalt transport in via permease (no H+), encoded by WP_016192323.1.
- Co2+ [cytosol] + H+ [periplasm] -> H+ [cytosol] + Co2+ [periplasm]. Cobalt (Co+2) transport out via proton antiport (periplasm), encoded by WP_016191286.1 or WP_016191978.1.
- ATP [cytosol] + H2O [cytosol] + Potassium [periplasm] -> ADP [cytosol] + H+ [cytosol] + Potassium [cytosol] + Phosphate [cytosol]. Potassium ABC transporter (periplasm) (EC 3.6.3.12), encoded by (WP_016191440.1 and WP_016191441.1 and WP_016191442.1) or (WP_016191440.1 and WP_016191441.1 and WP_016191442.1 and WP_071994970.1).
- Potassium [cytosol] + H+ [periplasm] -> H+ [cytosol] + Potassium [periplasm]. Potassium transport out via proton antiport (periplasm), encoded by WP_016189465.1 or WP_016191615.1 or WP_020322797.1 or WP_020323265.1.
- H+ [periplasm] + Potassium [periplasm] -> H+ [cytosol] + Potassium [cytosol]. Potassium transport in via proton symport (periplasm), encoded by WP_016192404.1 or WP_020322730.1 or (WP_016192288.1 and WP_020322730.1) or (WP_016192558.1 and WP_020322730.1) or (WP_016192288.1 and WP_016192558.1 and WP_020322730.1).
- Mn2+ [cytosol] + H+ [periplasm] -> H+ [cytosol] + Mn2+ [periplasm]. Manganese (Mn+2) transport out via proton antiport (periplasm), encoded by WP_016191286.1 or WP_016191978.1.
- ATP [cytosol] + H2O [cytosol] + Mn2+ [periplasm] -> ADP [cytosol] + H+ [cytosol] + Mn2+ [cytosol] + Phosphate [cytosol]. Manganese Mn2 transport via ABC system periplasm (EC 3.6.3.35), encoded by WP_016192116.1 and WP_016192117.1 and WP_016192119.1 and WP_087949726.1.
- ATP [cytosol] + H2O [cytosol] + Nickel [cytosol] -> ADP [cytosol] + H+ [cytosol] + Phosphate [cytosol] + Nickel [periplasm]. Nickle (Ni+2) ABC transporter (periplasm) (EC 3.6.3.24), encoded by WP_040465768.1.
- Nickel [periplasm] -> Nickel [cytosol]. Nickel (+2) transport in via permease (no H+), encoded by WP_016192323.1.
- Nickel [cytosol] + H+ [periplasm] -> H+ [cytosol] + Nickel [periplasm]. Nickle (Ni+2) transport out via proton antiport (periplasm), encoded by WP_016191286.1 or WP_016191978.1.
- ATP [cytosol] + H2O [cytosol] + Zinc [cytosol] -> ADP [cytosol] + H+ [cytosol] + Phosphate [cytosol] + Zinc [periplasm]. Zinc (Zn+2) ABC transporter, efflux (periplasm) (EC 3.6.3.5), encoded by WP_040465768.1.
- ATP [cytosol] + H2O [cytosol] + Zinc [periplasm] -> ADP [cytosol] + H+ [cytosol] + Phosphate [cytosol] + Zinc [cytosol]. Zinc (Zn+2) transport via ABC system (periplasm) (EC 3.6.3.5), encoded by WP_020323269.1 and WP_020323270.1 and WP_020323271.1.
- Zinc [cytosol] + H+ [periplasm] -> H+ [cytosol] + Zinc [periplasm]. Zinc (Zn+2) transport out via proton antiport (periplasm), encoded by WP_016191286.1 or WP_016191978.1.

Genes: WP_016189939.1, WP_016189465.1, WP_016190565.1, WP_040465768.1, WP_016191286.1, WP_016191978.1, WP_016192323.1, WP_016190373.1, WP_020322854.1, WP_016190141.1, WP_016190457.1, WP_016193003.1, WP_020322889.1, WP_016190355.1, WP_016190356.1, WP_087949682.1, WP_016191440.1, WP_016191441.1, WP_016191442.1, WP_071994970.1, WP_016192404.1, WP_020322730.1, WP_016192288.1, WP_016192558.1, WP_016191615.1, WP_020322797.1, WP_020323265.1, WP_040465653.1, WP_016192116.1, WP_016192117.1, WP_016192119.1, WP_087949726.1, WP_016189805.1, WP_016189807.1, WP_040465288.1, WP_016190115.1, WP_016190116.1, WP_016190117.1, WP_016190114.1, WP_016191284.1, WP_016190909.1, WP_016192477.1, WP_087949710.1, WP_040465584.1, WP_016193000.1, WP_016193001.1, WP_016193002.1, WP_020323269.1, WP_020323270.1, WP_020323271.1

Subsystem: Inorganic Ion Transport and Metabolism